Pathway: Starch and sucrose metabolism - Streptomyces inhibens
KEGG pathway sine00500
Organism: Streptomyces inhibens (Prokaryotes > Bacteria > Actinomycetota > Streptomyces)
Projected from a reference pathway through KEGG orthologs, so not all of it need apply to this organism.
Class: Metabolism > Carbohydrate metabolism

Trehalose biosynthesis, D-glucose-1P => trehalose (module M00565, partly present):
1) D-Glucose 1-phosphate => ADP-glucose. Reaction R00948. No gene is listed for this step.
2) ADP-glucose => Amylose. Reaction R02421. No gene is listed for this step.
3) Amylose <=> Starch (R02110, EC 2.4.1.18). Catalysed by 1,4-alpha-glucan branching enzyme: glgB (KI385_30810).
4) Starch => Maltodextrin. Starch + n H2O <=> (n+1) Maltodextrin (R11261, EC 3.2.1.68). Catalysed by isoamylase: glgX (KI385_30870), glgX (KI385_34325).
5) Maltodextrin <=> 1-alpha-D-[(1->4)-alpha-D-Glucosyl](n-1)-alpha-D-glucopyranoside (R01824, EC 5.4.99.15). Catalysed by (1->4)-alpha-D-glucan 1-alpha-D-glucosylmutase: treY (KI385_34305).
6) 1-alpha-D-[(1->4)-alpha-D-Glucosyl](n-1)-alpha-D-glucopyranoside => alpha,alpha-Trehalose. 1-alpha-D-[(1->4)-alpha-D-Glucosyl](n-1)-alpha-D-glucopyranoside + H2O <=> alpha,alpha-Trehalose + Maltodextrin (R11256, EC 3.2.1.141). Catalysed by maltooligosyltrehalose trehalohydrolase: treZ (KI385_34280).

Further reactions:
D-Glucose 1-phosphate => UDP-glucose. UTP + D-Glucose 1-phosphate <=> Diphosphate + UDP-glucose (R00289, EC 2.7.7.9). Catalysed by UTP--glucose-1-phosphate uridylyltransferase: galU (KI385_19340).
Starch => D-Glucose 1-phosphate. Starch + Orthophosphate <=> Amylose + D-Glucose 1-phosphate (R02111, EC 2.4.1.1). Catalysed by 4-alpha-glucanotransferase: malQ (KI385_16590).
D-Glucose 1-phosphate => CDP-glucose. CTP + D-Glucose 1-phosphate <=> Diphosphate + CDP-glucose (R00956, EC 2.7.7.33). Catalysed by glucose-1-phosphate cytidylyltransferase: KI385_03445.
D-Glucose => D-Glucose 6-phosphate. ATP + D-Glucose <=> ADP + D-Glucose 6-phosphate (R00299, EC 2.7.1.2). Catalysed by glucokinase: KI385_08750, KI385_13265, KI385_26990, KI385_35480.
D-Glucose 6-phosphate <=> D-Fructose 6-phosphate (R00771, EC 5.3.1.9). Catalysed by glucose-6-phosphate isomerase: pgi (KI385_12210); glucose-6-phosphate isomerase, archaeal: KI385_38840.
UDP-glucose + D-Glucose 6-phosphate => alpha,alpha'-Trehalose 6-phosphate. UDP-glucose + alpha-D-Glucose 6-phosphate <=> UDP + alpha,alpha'-Trehalose 6-phosphate (R02737, EC 2.4.1.15). Catalysed by trehalose 6-phosphate synthase: KI385_27010.
alpha,alpha'-Trehalose 6-phosphate => alpha,alpha-Trehalose. alpha,alpha'-Trehalose 6-phosphate + H2O <=> alpha,alpha-Trehalose + Orthophosphate (R02778, EC 3.1.3.12). Catalysed by trehalose 6-phosphate phosphatase: otsB (KI385_27005).
alpha,alpha-Trehalose => alpha,alpha'-Trehalose 6-phosphate. alpha,alpha-Trehalose + Protein N(pi)-phospho-L-histidine <=> alpha,alpha'-Trehalose 6-phosphate + Protein histidine (R02780, EC 2.7.1.201). Catalysed by sugar PTS system EIIA component: KI385_07350.
alpha-Maltose 1-phosphate => Amylose. alpha-Maltose 1-phosphate + Amylose(n) <=> Orthophosphate + Amylose(n+2) (R09994, EC 2.4.99.16). Catalysed by starch synthase (maltosyl-transferring): KI385_30825.
Cellobiose => D-Glucose. Cellobiose + H2O <=> 2 D-Glucose (R00306, EC 3.2.1.21). Catalysed by beta-glucosidase: KI385_15195; beta-glucosidase: KI385_08190, KI385_16000, KI385_39195.
6-Phospho-beta-D-glucosyl-(1,4)-D-glucose => D-Glucose 6-phosphate + D-Glucose. 6-Phospho-beta-D-glucosyl-(1,4)-D-glucose + H2O <=> D-Glucose + D-Glucose 6-phosphate (R00839, EC 3.2.1.86). Catalysed by 6-phospho-beta-glucosidase: KI385_16050, KI385_16635.
Cellulose => Cellodextrin. Cellulose + H2O <=> Cellulose + Cellodextrin (R11307, EC 3.2.1.4). Catalysed by endoglucanase: KI385_17495, KI385_42415, KI385_42645.
Cellodextrin => Cellobiose + D-Glucose. Cellodextrin + (n-2) H2O <=> (n-2) D-Glucose + Cellobiose (R02887, EC 3.2.1.21). Catalysed by beta-glucosidase: KI385_15195; beta-glucosidase: KI385_08190, KI385_16000, KI385_39195.
Cellodextrin <=> Cellobiose (R11308, EC 3.2.1.4). Catalysed by endoglucanase: KI385_17495, KI385_42415, KI385_42645.
Starch <=> Dextrin + Maltose (R02112, EC 3.2.1.1). Catalysed by alpha-amylase: KI385_37780; maltose alpha-D-glucosyltransferase / alpha-amylase: treS (KI385_30820).
Maltose => D-Glucose. Maltose + H2O <=> 2 D-Glucose (R00028, EC 3.2.1.20). Catalysed by alpha-glucosidase: KI385_05455, KI385_07370, KI385_13775, KI385_13795.
Maltose <=> alpha,alpha-Trehalose (R01557, EC 5.4.99.16). Catalysed by maltose alpha-D-glucosyltransferase / alpha-amylase: treS.
Maltose => Maltose 6'-phosphate. Protein N(pi)-phospho-L-histidine + Maltose <=> Protein histidine + Maltose 6'-phosphate (R04111, EC 2.7.1.208). Catalysed by sugar PTS system EIIA component: KI385_07350.
Maltose => D-Glucose + Amylose. Amylose + n D-Glucose <=> n Maltose (R05196, EC 2.4.1.25). Catalysed by 4-alpha-glucanotransferase: malQ.
Maltose => alpha-Maltose 1-phosphate. ATP + Maltose <=> ADP + alpha-Maltose 1-phosphate (R09945, EC 2.7.1.175). Catalysed by maltokinase: KI385_30815.
Maltodextrin => Maltose. Maltodextrin + H2O <=> Maltose (R11262, EC 3.2.1.1). Catalysed by alpha-amylase: KI385_37780; maltose alpha-D-glucosyltransferase / alpha-amylase: treS.
Sucrose => D-Glucose + D-Fructose. Sucrose + H2O <=> D-Fructose + D-Glucose (R00801, EC 3.2.1.20). Catalysed by alpha-glucosidase: KI385_05455, KI385_07370, KI385_13775, KI385_13795.
D-Fructose => D-Fructose 6-phosphate. ATP + D-Fructose <=> ADP + D-Fructose 6-phosphate (R00760, EC 2.7.1.4). Catalysed by fructokinase: KI385_12310.
Sucrose => Sucrose 6-phosphate. Sucrose + Protein N(pi)-phospho-L-histidine <=> Sucrose 6-phosphate + Protein histidine (R00811, EC 2.7.1.211). Catalysed by sucrose PTS system EIIBCA or EIIBC component: KI385_27115.
beta-D-Glucoside => D-Glucose. beta-D-Glucoside + H2O <=> D-Glucose + ROH (R03527, EC 3.2.1.21). Catalysed by beta-glucosidase: KI385_15195; beta-glucosidase: KI385_08190, KI385_16000, KI385_39195.
